Proline biosynthesis in Natronoglycomyces albus DSM 106290

Genome GCF_016925535.1 (Actinomycetota); 2 of 4 orthologous groups present.

- ProC, Pyrroline-5-carboxylate reductase (COG0345; EC 1.5.1.2): JQS30_RS07305 (WP_213172703.1, 268 aa), JQS30_RS13150 (WP_213170703.1, 262 aa)
  (1) L-proline + NAD(+) = (S)-1-pyrroline-5-carboxylate + NADH + 2 H(+). (2) L-proline + NADP(+) = (S)-1-pyrroline-5-carboxylate + NADPH + 2 H(+)
- OCDMu, Ornithine cyclodeaminase (COG2423; EC 4.3.1.12): JQS30_RS03955 (WP_213172092.1, 334 aa)
  L-ornithine = L-proline + NH4(+)
Not found in this genome: ProB (COG0263), ProA (COG0014)
